Tetrahydrofolate biosynthesis in Marinobacter similis

Class: Cofactor biosynthesis. Proteins placed by automatic annotation (unreviewed entries).

Sub-pathway: 7,8-dihydrofolate from 2-amino-4-hydroxy-6-hydroxymethyl-7,8-dihydropteridine diphosphate and 4-aminobenzoate
Step 2 of 2: tetrahydrofolate synthase (EC 6.3.2.17); dihydrofolate synthase (EC 6.3.2.12). Genes: AU14_01470 (W5YFD0)
  (6S)-5,6,7,8-tetrahydrofolyl-(gamma-L-Glu)(n) + L-glutamate + ATP = (6S)-5,6,7,8-tetrahydrofolyl-(gamma-L-Glu)(n+1) + ADP + phosphate + H(+) [RHEA:10580]
  7,8-dihydropteroate + L-glutamate + ATP = 7,8-dihydrofolate + ADP + phosphate + H(+) [RHEA:23584]
  10-formyltetrahydrofolyl-(gamma-L-Glu)(n) + L-glutamate + ATP = 10-formyltetrahydrofolyl-(gamma-L-Glu)(n+1) + ADP + phosphate + H(+) [RHEA:51904]
  (6R)-5,10-methylenetetrahydrofolyl-(gamma-L-Glu)(n) + L-glutamate + ATP = (6R)-5,10-methylenetetrahydrofolyl-(gamma-L-Glu)(n+1) + ADP + phosphate + H(+) [RHEA:51912]

Sub-pathway: 5,6,7,8-tetrahydrofolate from 7,8-dihydrofolate
Step 1 of 1: dihydrofolate reductase (EC 1.5.1.3). Genes: AU14_08885 (W5YHJ5)
  (6S)-5,6,7,8-tetrahydrofolate + NADP(+) = 7,8-dihydrofolate + NADPH + H(+) [RHEA:15009]

Not placed at a step:
Other members. Genes: AU14_11880 (W5YRE1)
